285080.3 (emmamglass/ProbioticsAndWomensHealth): Glycolysis / Gluconeogenesis
Organism: Cellulomonas septica
31 reactions and 62 genes.
The model file names no subsystems; reactions are grouped by the subsystem or pathway that their identifiers have in BiGG, VMH, KEGG or MetaCyc, so a group may be only a fragment of its pathway.
Identifiers like ams:AMIS_31830 are KEGG genes, often of other species, which seem to stand in for this genome's matching genes.

1. ALCOHOL-DEHYDROG-RXN (rxn38034_c), EC 1.1.1.1, 1.1.1.71
   Ethanol + NAD ⇌ Acetaldehyde + NADH + H+  (cytosol)
   Genes: ams:AMIS_31830 or halr:EFA46_010005 or bll:BLJ_0603 or celh:GXP71_01670 or msm:MSMEG_6616 or rha:RHA1_ro02684 or nad:NCTC11293_05233 or scl:sce0475

2. Aldehyde Dehydrogenase, Putative / Antiquitin, Putative (rxn31363_c), EC 1.2.1.3, 1.2.1.4, 1.2.1.5
   H2O + NADP + Acetaldehyde ⇌ NADPH + Acetate + 2 H+  (cytosol)
   Genes: celh:GXP71_17820

3. Acetyl-Coa Synthetase (rxn30338_c), EC 6.2.1.1
   ATP + CoA + Acetate → PPi + AMP + Acetyl-CoA + H+  (cytosol)
   Genes: celh:GXP71_12265 or tcb:TCARB_0218

4. DIHYDLIPACETRANS-RXN (rxn38077_c), EC 2.3.1.12
   Acetyl-CoA + Dihydrolipoamide ⇌ CoA + S-Acetyldihydrolipoamide  (cytosol)
   Genes: celh:GXP71_17650 or celh:GXP71_03110

5. 2-(alpha-Hydroxyethyl)thiamine diphosphate:lipoamide (rxn34254_c), EC 1.2.4.1
   Lipoamide + 2-Hydroxyethyl-ThPP ⇌ TPP + S-Acetyldihydrolipoamide  (cytosol)
   Genes: celh:GXP71_03120 or celh:GXP71_17645 or celh:GXP71_03115 or celh:GXP71_17640 or celh:GXP71_08225

6. pyruvate dehydrogenase E1 component alpha subunit (rxn31361_c), EC 1.2.4.1, 2.2.1.6, 4.1.1.1
   Pyruvate + TPP + H+ → CO2 + 2-Hydroxyethyl-ThPP  (cytosol)
   Genes: celh:GXP71_02410 or celh:GXP71_03120 or celh:GXP71_02415 or celh:GXP71_17645 or celh:GXP71_03115 or celh:GXP71_06020 or celh:GXP71_17640 or celh:GXP71_08225

7. 2-Phospho-D-glycerate 2,3-phosphomutase (rxn35234_c), EC 5.4.2.1, 5.4.2.11, 5.4.2.12
   3-Phosphoglycerate ⇌ 2-Phospho-D-glycerate  (cytosol)
   Genes: celh:GXP71_19335 or cej:GC089_16105 or celh:GXP71_09130 or msc:BN69_2031 or scb:SCAB_53341 or cga:Celgi_0332 or dch:SY84_00620 or bka:AH68_05355

8. 14-3-2-protein (rxn37953_c), EC 4.2.1.11
   2-Phospho-D-glycerate ⇌ H2O + Phosphoenolpyruvate  (cytosol)
   Genes: celh:GXP71_00895 or pfla:Pflav_081640

9. Gtp:Oxaloacetate Carboxy-Lyase (Adding Gtp;Phosphoenolpyruvate-Forming) (rxn00305_c), EC 4.1.1.32
   Oxaloacetate + GTP ⇌ CO2 + GDP + Phosphoenolpyruvate  (cytosol)
   Genes: celh:GXP71_17035

10. ATP:pyruvate 2-O-phosphotransferase (rxn35242_c), EC 2.7.1.40
   ADP + Phosphoenolpyruvate + H+ ⇌ ATP + Pyruvate  (cytosol)
   Genes: celh:GXP71_05920 or mlp:MLM_2537

11. (S)-Lactate:NAD+ oxidoreductase (rxn34240_c), EC 1.1.1.27
   L-Lactate + NAD ⇌ NADH + Pyruvate + H+  (cytosol)
   Genes: celh:GXP71_04715

12. Protein-N(pai)-phosphohistidine:sugar N(pai)-phosphotransferase (rxn15363_c), EC 2.7.1.69
   Protein N-pros-phosphohistidine + ALPHA-D-GLUCOSE ⇌ 6-O-phosphonato-alpha-D-glucopyranose + Protein histidine  (cytosol)
   Genes: celh:GXP71_09040

13. Protein-N(pai)-phosphohistidine:sugar N(pai)-phosphotransferase (rxn06678_c), EC 2.7.1.69
   Salicin + Protein N-pros-phosphohistidine ⇌ Salicin-6P + Protein histidine  (cytosol)
   Genes: celh:GXP71_09040

14. Protein-N(pai)-phosphohistidine:sugar N(pai)-phosphotransferase (rxn06860_c), EC 2.7.1.69
   Ursin + Protein N-pros-phosphohistidine ⇌ Arbutin-6P + Protein histidine  (cytosol)
   Genes: celh:GXP71_09040

15. RXN-6182 (rxn38399_c), EC 5.3.1.9
   6-O-phosphonato-alpha-D-glucopyranose ⇌ 6-O-phosphonato-beta-D-fructofuranose  (cytosol)
   Genes: vei:Veis_4222 or celh:GXP71_03510

16. Adp:D-Fructose-6-Phosphate 1-Phosphotransferase (rxn15952_c), EC 2.7.1.146
   ADP + 6-O-phosphonato-beta-D-fructofuranose ⇌ AMP + 2 H+ + 1,6-di-O-phosphonato-beta-D-fructofuranose  (cytosol)
   Genes: ske:Sked_02970

17. 1,6-Diphosphofructose aldolase (rxn38097_c), EC 4.1.2.13
   1,6-di-O-phosphonato-beta-D-fructofuranose ⇌ Glycerone-phosphate + Glyceraldehyde3-phosphate  (cytosol)
   Genes: ske:Sked_02960 or celh:GXP71_13455

18. Triosephosphate Isomerase (rxn33035_c), EC 5.3.1.1
   Glyceraldehyde3-phosphate ⇌ Glycerone-phosphate  (cytosol)
   Genes: celh:GXP71_06225

19. 3-phosphoglyceraldehyde dehydrogenase (rxn38113_c), EC 1.2.1.12, 1.2.1.59
   NAD + Phosphate + Glyceraldehyde3-phosphate ⇌ 1,3-Bisphospho-D-glycerate + NADH + H+  (cytosol)
   Genes: celh:GXP71_06215

20. 3-PGK (rxn38257_c), EC 2.7.2.3
   ATP + 3-Phosphoglycerate ⇌ ADP + 1,3-Bisphospho-D-glycerate  (cytosol)
   Genes: celh:GXP71_06220

21. 6-phosphofructokinase (rxn38004_c), EC 2.7.1.11
   ATP + 6-O-phosphonato-beta-D-fructofuranose ⇌ ADP + H+ + 1,6-di-O-phosphonato-beta-D-fructofuranose  (cytosol)
   Genes: celh:GXP71_06135

22. ATP:alpha-D-glucose 6-phosphotransferase (rxn38359_c), EC 2.7.1.1, 2.7.1.2
   ATP + ALPHA-D-GLUCOSE ⇌ ADP + H+ + 6-O-phosphonato-alpha-D-glucopyranose  (cytosol)
   Genes: art:Arth_0580 or celh:GXP71_07730 or kal:KALB_149 or coh:EAV92_23590 or vne:CFK40_04740 or celh:GXP71_03555

23. ADP:D-glucose 6-phosphotransferase (rxn15953_c), EC 2.7.1.147
   ADP + ALPHA-D-GLUCOSE ⇌ AMP + 2 H+ + 6-O-phosphonato-alpha-D-glucopyranose  (cytosol)
   Genes: ske:Sked_02970

24. Phosphoglucomutase (rxn33867_c), EC 5.4.2.2, 5.4.2.5
   Glucose-1-phosphate ⇌ D-glucose-6-phosphate  (cytosol)
   Genes: scou:SCORR_v1c07590 or celh:GXP71_15305

25. Glucose-6-Phosphate Isomerase (rxn34220_c), EC 5.1.3.15, 5.3.1.9
   D-glucose-6-phosphate ⇌ beta-D-Glucose 6-phosphate  (cytosol)
   Genes: vei:Veis_4222 or celh:GXP71_03510

26. Glucose-6-Phosphate Isomerase (rxn33486_c), EC 5.3.1.9
   beta-D-Glucose 6-phosphate ⇌ D-fructose-6-phosphate  (cytosol)
   Genes: vei:Veis_4222 or celh:GXP71_03510

27. Glucokinase (rxn33404_c), EC 2.7.1.1, 2.7.1.2
   ATP + beta-D-Glucose ⇌ ADP + H+ + beta-D-Glucose 6-phosphate  (cytosol)
   Genes: art:Arth_0580 or celh:GXP71_07730 or kal:KALB_149 or coh:EAV92_23590 or vne:CFK40_04740 or celh:GXP71_03555

28. Adp:D-Glucose 6-Phosphotransferase (rxn15954_c), EC 2.7.1.147
   ADP + beta-D-Glucose ⇌ AMP + 2 H+ + beta-D-Glucose 6-phosphate  (cytosol)
   Genes: ske:Sked_02970

29. Itp:Oxaloacetate Carboxy-Lyase (Adding Itp; Phosphoenolpyruvate-Forming) (rxn00519_c), EC 4.1.1.32
   Oxaloacetate + ITP → CO2 + Phosphoenolpyruvate + IDP  (cytosol)
   Genes: celh:GXP71_17035

30. Enzyme N6-(Dihydrolipoyl)Lysine:Nad+ Oxidoreductase; Dihydrolipoyl Dehydrogenase (rxn31329_c), EC 1.8.1.4
   Dihydrolipoamide-E + NAD ⇌ NADH + H+ + Enzyme N6-(lipoyl)lysine  (cytosol)
   Genes: dru:Desru_3401 or scw:TU94_26040 or sacc:EYD13_11790 or celh:GXP71_07920 or atm:ANT_00050

31. Aldose 1-epimerase (rxn34185_c), EC 5.1.3.3
   D-Glucose ⇌ beta-D-Glucose  (cytosol)
   Genes: pdn:HMPREF9137_1999 or celh:GXP71_02725 or celh:GXP71_17895 or poc:NCTC13071_00871